Organism: Frateuria aurantia DSM 6220. Proteins placed by automatic annotation (unreviewed entries).

Sub-pathway: (4-hydroxyphenyl)pyruvate from prephenate (NAD(+) route)
Step 1 of 1: prephenate dehydrogenase (EC 1.3.1.12). Genes: Fraau_0831 (H8L0P7)
  prephenate + NAD(+) = 3-(4-hydroxyphenyl)pyruvate + CO2 + NADH [RHEA:13869]

Pathway: L-tyrosine biosynthesis (amino-acid biosynthesis) in Frateuria aurantia DSM 6220.
